Organism: Corymbia citriodora

Inferred computationally, by protein orthology, from the curated rice pathway; names of forms and residue numbers follow that pathway's proteins.

Steps in order:

(1) GA53+O2+alpha-ketoglutarate->GA44+CO2+succinate
Reaction: GA53 + O2 + 2OG → GA44 + CO2 + SUCCA
Compartment: cytosol
Enzyme or catalyst: gibberellin 20-oxidase, gibberellin 2-beta-dioxygenase activity (EC 1.14.11.13)
Where:
  GA53 = gibberellin A53
  2OG = 2-oxoglutarate(2-)
  GA44 = gibberellin A44
  SUCCA = succinate(2-)
  gibberellin 20-oxidase = any of Homologues of gibberellin 2-beta-dioxygenase 7 (LOC_OS07G01340.1), Homologues of oxidoreductase (LOC_OS01G09300.1)
  Homologues of gibberellin 2-beta-dioxygenase 7 (LOC_OS07G01340.1) = any of gene-BT93_H1768, gene-BT93_C1709
  Homologues of oxidoreductase (LOC_OS01G09300.1) = any of gene-BT93_C2067, gene-BT93_C2068, gene-BT93_L2029
Next: step 2

(2) GA44+alpha-ketoglutarate+O2->GA19+succinate+CO2
Reaction: GA44 + O2 + 2OG → GA19 + CO2 + SUCCA
Compartment: cytosol
Enzyme or catalyst: gibberellin 20-oxidase, gibberellin 2-beta-dioxygenase activity (EC 1.14.11.13)
Where:
  GA19 = gibberellin A19
Next: step 4, step 3

(3) GA19+O2+alpha-ketoglutarate->GA20+CO2+succinate
Reaction: GA19 + O2 + 2OG → GA20 + CO2 + SUCCA
Compartment: cytosol
Where:
  GA20 = gibberellin A20

(4) GA19+O2+alpha-ketoglutarate->GA17+succinate+CO2
Reaction: GA19 + O2 + 2OG → GA17 + CO2 + SUCCA
Compartment: cytosol
Enzyme or catalyst: gibberellin 20-oxidase, gibberellin 2-beta-dioxygenase activity (EC 1.14.11.13)
Where:
  GA17 = gibberellin A17

Genes (5): gene-BT93_C1709, gene-BT93_C2067, gene-BT93_C2068, gene-BT93_H1768, gene-BT93_L2029

Name of the pathway: Gibberellin biosynthesis III (early C-13 hydroxylation)
Plant Reactome R-CCI-1119294; GO: gibberellin biosynthetic process (GO:0009686)

Parent pathway: Hormone signaling, transport, and metabolism